Protein translocation > mitochondrion > inner mitochondrion membrane TIM22 insertion system > component Tim13
Zea mays, MapMan bin assignment (MapMan store resource 537)

Identifier: 23.2.4.5
Parent bin: Protein translocation > mitochondrion > inner mitochondrion membrane TIM22 insertion system

Genes assigned to this bin (1):
- LOC100285351 (pale aleurone color 1)
